A KEGG organism pathway
Organism: Methylobacillus flagellatus (Prokaryotes > Bacteria > Betaproteobacteria > Methylobacillus)
Projected from a reference pathway through KEGG orthologs, so not all of it need apply to this organism.

Reaction sequence 1:
Step 1: L-Aspartate => 4-Phospho-L-aspartate. ATP + L-Aspartate <=> ADP + 4-Phospho-L-aspartate (R00480, EC 2.7.2.4). Catalysed by aspartate kinase: Mfla_0567.
Step 2: 4-Phospho-L-aspartate => L-Aspartate 4-semialdehyde. L-Aspartate 4-semialdehyde + Orthophosphate + NADP+ <=> 4-Phospho-L-aspartate + NADPH + H+ (R02291, EC 1.2.1.11). Catalysed by aspartate-semialdehyde dehydrogenase: Mfla_1702.
Step 3: L-Aspartate 4-semialdehyde <=> L-Homoserine. L-Homoserine + NAD+ <=> L-Aspartate 4-semialdehyde + NADH + H+ (R01773, EC 1.1.1.3). Catalysed by homoserine dehydrogenase: Mfla_0904, Mfla_1048. Alternatively: L-Homoserine + NADP+ <=> L-Aspartate 4-semialdehyde + NADPH + H+ (R01775, EC 1.1.1.3). Catalysed by homoserine dehydrogenase: Mfla_0904, Mfla_1048.
Step 4: L-Homoserine => O-Phospho-L-homoserine. ATP + L-Homoserine <=> ADP + O-Phospho-L-homoserine (R01771, EC 2.7.1.39). Catalysed by homoserine kinase type II: Mfla_0361.
Step 5: O-Phospho-L-homoserine => L-Threonine. O-Phospho-L-homoserine + H2O <=> L-Threonine + Orthophosphate (R01466, EC 4.2.3.1). Catalysed by threonine synthase: Mfla_0905, Mfla_1049.

Reaction sequence 2:
Step 1: 3-Phospho-D-glycerate <=> 3-Phosphonooxypyruvate. 3-Phospho-D-glycerate + NAD+ <=> 3-Phosphonooxypyruvate + NADH + H+ (R01513, EC 1.1.1.95). Catalysed by D-3-phosphoglycerate dehydrogenase / 2-oxoglutarate reductase: Mfla_0724.
Step 2: 3-Phosphonooxypyruvate <=> O-Phospho-L-serine. O-Phospho-L-serine + 2-Oxoglutarate <=> 3-Phosphonooxypyruvate + L-Glutamate (R04173, EC 2.6.1.52). Catalysed by phosphoserine aminotransferase: Mfla_1687.
Step 3: O-Phospho-L-serine => L-Serine. O-Phospho-L-serine + H2O <=> L-Serine + Orthophosphate (R00582, EC 3.1.3.3). Catalysed by phosphoserine phosphatase: Mfla_1890.

Reaction sequence 3 (genes listed for only part of it):
Step 1: Betaine => N,N-Dimethylglycine. Reaction R13016. No gene is listed for this step.
Step 2: N,N-Dimethylglycine => Sarcosine. Reaction R01564 or R01565 or R13028. No gene is listed for this step.
Step 3: Sarcosine => Glycine. Sarcosine + H2O + Oxygen <=> Glycine + Formaldehyde + Hydrogen peroxide (R00610, EC 1.5.3.1). Catalysed by sarcosine oxidase, subunit alpha: Mfla_0454; sarcosine oxidase, subunit beta: Mfla_0452; sarcosine oxidase, subunit delta: Mfla_0453; sarcosine oxidase, subunit gamma: Mfla_0455. Alternatively: Sarcosine + Tetrahydrofolate + Oxygen <=> Glycine + 5,10-Methylenetetrahydrofolate + Hydrogen peroxide (R12967, EC 1.5.3.24). Catalysed by sarcosine oxidase, subunit alpha: Mfla_0454; sarcosine oxidase, subunit beta: Mfla_0452; sarcosine oxidase, subunit delta: Mfla_0453; sarcosine oxidase, subunit gamma: Mfla_0455.
Step 4: Glycine <=> L-Serine. 5,10-Methylenetetrahydrofolate + Glycine + H2O <=> Tetrahydrofolate + L-Serine (R00945, EC 2.1.2.1). Catalysed by glycine hydroxymethyltransferase: Mfla_1917.
Step 5: L-Serine => Pyruvate. L-Serine <=> Pyruvate + Ammonia (R00220, EC 4.3.1.19). Catalysed by threonine dehydratase: Mfla_0128.

Reaction sequence 4 (genes listed for only part of it):
Step 1: Glycine + Lipoylprotein => [Protein]-S8-aminomethyldihydrolipoyllysine + CO2. Reaction R03425. No gene is listed for this step.
Step 2: [Protein]-S8-aminomethyldihydrolipoyllysine + Tetrahydrofolate <=> Dihydrolipoylprotein + 5,10-Methylenetetrahydrofolate + Ammonia (R04125, EC 2.1.2.10). Catalysed by glycine cleavage system T protein (aminomethyltransferase): Mfla_0439.
Step 3: Dihydrolipoylprotein => Lipoylprotein. Dihydrolipoylprotein + NAD+ <=> Lipoylprotein + NADH + H+ (R03815, EC 1.8.1.4). Catalysed by dihydrolipoyl dehydrogenase: Mfla_2076.
Step 4: From the substrate of step 2: Glycine + Tetrahydrofolate => Ammonia + 5,10-Methylenetetrahydrofolate. Glycine + Tetrahydrofolate + NAD+ <=> 5,10-Methylenetetrahydrofolate + Ammonia + CO2 + NADH + H+ (R01221, EC 1.4.1.27). Catalysed by dihydrolipoyl dehydrogenase: Mfla_2076; glycine cleavage system T protein (aminomethyltransferase): Mfla_0439; glycine cleavage system H protein: Mfla_0225.

Further reactions:
L-2,4-Diaminobutanoate => 1,3-Diaminopropane. L-2,4-Diaminobutanoate <=> 1,3-Diaminopropane + CO2 (R07650, EC 4.1.1.86). Catalysed by L-2,4-diaminobutyrate decarboxylase: Mfla_2033.
L-Threonine => 2-Oxobutanoate. L-Threonine <=> 2-Oxobutanoate + Ammonia (R00996, EC 4.3.1.19). Catalysed by threonine dehydratase: Mfla_0128.
L-Serine => Phosphatidylserine. CDP-diacylglycerol + L-Serine <=> CMP + Phosphatidylserine (R01800, EC 2.7.8.8). Catalysed by CDP-diacylglycerol---serine O-phosphatidyltransferase: Mfla_0515.
L-Serine => L-Tryptophan. L-Serine + Indoleglycerol phosphate <=> L-Tryptophan + D-Glyceraldehyde 3-phosphate + H2O (R02722, EC 4.2.1.20). Catalysed by tryptophan synthase alpha chain: Mfla_1697; tryptophan synthase beta chain: Mfla_1698.
2-Phospho-D-glycerate <=> 3-Phospho-D-glycerate (R01518, EC 5.4.2.12). Catalysed by 2,3-bisphosphoglycerate-independent phosphoglycerate mutase: Mfla_2188.

This pathway is Glycine, serine and threonine metabolism - Methylobacillus flagellatus.
KEGG pathway mfa00260
Class: Metabolism > Amino acid metabolism

Modules complete in this genome:
Serine biosynthesis, glycerate-3P => serine (M00020)
Threonine biosynthesis, aspartate => homoserine => threonine (M00018)
